A KEGG organism pathway
Organism: Candidatus Pseudothioglobus singularis (Prokaryotes > Bacteria > other Gammaproteobacteria > Pseudothioglobus)
The steps and any description are KEGG's general ones. This genome's genes are matched to them by orthology.

[Reactions]
* Acetyl-CoA <=> Acetoacetyl-CoA. 2 Acetyl-CoA <=> CoA + Acetoacetyl-CoA (R00238, EC 2.3.1.9). Catalysed by acetyl-CoA C-acetyltransferase: W908_03165.
* (S)-3-Hydroxy-3-methylglutaryl-CoA => Acetoacetate + Acetyl-CoA. (S)-3-Hydroxy-3-methylglutaryl-CoA <=> Acetyl-CoA + Acetoacetate (R01360, EC 4.1.3.4). Catalysed by hydroxymethylglutaryl-CoA lyase: W908_00945.
* Succinate semialdehyde => Succinate. Succinate semialdehyde + NAD+ + H2O <=> Succinate + NADH + H+ (R00713, EC 1.2.1.16). Catalysed by succinate-semialdehyde dehydrogenase / glutarate-semialdehyde dehydrogenase: gabD (W908_02460).
* Succinate semialdehyde => Succinate. Succinate semialdehyde + NADP+ + H2O <=> Succinate + NADPH + H+ (R00714, EC 1.2.1.16, 1.2.1.79). Catalysed by succinate-semialdehyde dehydrogenase / glutarate-semialdehyde dehydrogenase: gabD.
* Acetoacetate => Acetoacetyl-CoA. ATP + Acetoacetate + CoA <=> AMP + Diphosphate + Acetoacetyl-CoA (R01357, EC 6.2.1.16). Catalysed by acetoacetyl-CoA synthetase: W908_01890.
* Succinate <=> Fumarate. Quinone + Succinate <=> Hydroquinone + Fumarate (R02164, EC 1.3.5.1). Catalysed by succinate dehydrogenase flavoprotein subunit: sdhA (W908_02190); succinate dehydrogenase iron-sulfur subunit: W908_02195; succinate dehydrogenase cytochrome b subunit: W908_02185.
* Pyruvate => (S)-2-Acetolactate. (S)-2-Acetolactate + CO2 <=> 2 Pyruvate (R00226, EC 2.2.1.6). Catalysed by acetolactate synthase I/II/III large subunit: W908_07050, W908_03560; acetolactate synthase I/III small subunit: W908_03565.
* Diacetyl => (S)-Acetoin. Diacetyl + NADH + H+ <=> (S)-Acetoin + NAD+ (R09078, EC 1.1.1.304). Catalysed by meso-butanediol dehydrogenase / (S,S)-butanediol dehydrogenase / diacetyl reductase: W908_00510.
* (S)-Acetoin <=> (S,S)-Butane-2,3-diol. (S,S)-Butane-2,3-diol + NAD+ <=> (S)-Acetoin + NADH + H+ (R03707, EC 1.1.1.76). Catalysed by meso-butanediol dehydrogenase / (S,S)-butanediol dehydrogenase / diacetyl reductase: W908_00510.
* (S)-3-Hydroxybutanoyl-CoA <=> Acetoacetyl-CoA. (S)-3-Hydroxybutanoyl-CoA + NAD+ <=> Acetoacetyl-CoA + NADH + H+ (R01975, EC 1.1.1.35). Catalysed by 3-hydroxyacyl-CoA dehydrogenase: W908_00120, W908_01530.
* Maleic acid <=> Fumarate (R01087, EC 5.2.1.1). Catalysed by maleate isomerase: W908_02355.
* Glutaconyl-1-CoA => Crotonoyl-CoA. Glutaconyl-1-CoA <=> Crotonoyl-CoA + CO2 (R03028, EC 1.3.8.6, 7.2.4.5). Catalysed by carboxybiotin decarboxylase: W908_06760.
* meso-2,3-Butanediol <=> (R)-Acetoin. meso-2,3-Butanediol + NAD+ <=> (R)-Acetoin + NADH + H+ (R10505, EC 1.1.1.-). Catalysed by meso-butanediol dehydrogenase / (S,S)-butanediol dehydrogenase / diacetyl reductase: W908_00510.

The pathway described above: Butanoate metabolism - Candidatus Pseudothioglobus singularis
KEGG pathway tsn00650
Class: Metabolism > Carbohydrate metabolism
